# Benzoate degradation - Microbulbifer thermotolerans
KEGG pathway mthd00362
Organism: Microbulbifer thermotolerans (Prokaryotes > Bacteria > other Gammaproteobacteria > Microbulbifer)
Derived from the reference map by orthology, which does not show that the pathway is active here.
Class: Metabolism > Xenobiotics biodegradation and metabolism

Reactions:
- Cyclohexane-1-carboxylate => trans-4-Hydroxycyclohexanecarboxylate. Cyclohexane-1-carboxylate + 2 Reduced ferredoxin + Oxygen + 2 H+ <=> trans-4-Hydroxycyclohexanecarboxylate + 2 Oxidized ferredoxin + H2O (R13327, EC 1.14.15.40). Catalysed by ferredoxin, 2Fe-2S: A3224_11410.
- 3-Oxoadipyl-CoA => Succinyl-CoA + Acetyl-CoA. Succinyl-CoA + Acetyl-CoA <=> CoA + 3-Oxoadipyl-CoA (R00829, EC 2.3.1.16). Catalysed by acetyl-CoA acyltransferase: fadA (A3224_09210).
- 4-Hydroxybenzoate => 4-Hydroxybenzoyl-CoA. ATP + 4-Hydroxybenzoate + CoA <=> AMP + Diphosphate + 4-Hydroxybenzoyl-CoA (R01300, EC 6.2.1.27). Catalysed by 4-hydroxybenzoate-CoA ligase: A3224_01560.
- 4-Hydroxybenzoyl-CoA => 4-Hydroxybenzoate. 4-Hydroxybenzoyl-CoA + H2O <=> 4-Hydroxybenzoate + CoA (R01301, EC 3.1.2.23). Catalysed by 4-hydroxybenzoyl-CoA thioesterase: A3224_03380.
- 3-Hydroxypimeloyl-CoA => 3-Oxopimeloyl-CoA. 3-Hydroxypimeloyl-CoA + NAD+ <=> 3-Oxopimeloyl-CoA + NADH + H+ (R05305, EC 1.1.1.35). Catalysed by 3-hydroxyacyl-CoA dehydrogenase / enoyl-CoA hydratase / 3-hydroxybutyryl-CoA epimerase / enoyl-CoA isomerase: fadB (A3224_09215).
- 3-Oxopimeloyl-CoA => Glutaryl-CoA. 3-Oxopimeloyl-CoA + CoA <=> Glutaryl-CoA + Acetyl-CoA (R05586, EC 2.3.1.16). Catalysed by acetyl-CoA acyltransferase: fadA.
- Glutaryl-CoA => Crotonoyl-CoA. Glutaryl-CoA + Electron-transferring flavoprotein <=> Crotonoyl-CoA + Reduced electron-transferring flavoprotein + CO2 (R02488, EC 1.3.8.6). Catalysed by glutaryl-CoA dehydrogenase: A3224_07435.
- Crotonoyl-CoA => (S)-3-Hydroxybutanoyl-CoA. (S)-3-Hydroxybutanoyl-CoA <=> Crotonoyl-CoA + H2O (R03026, EC 4.2.1.17). Catalysed by 3-hydroxyacyl-CoA dehydrogenase / enoyl-CoA hydratase / 3-hydroxybutyryl-CoA epimerase / enoyl-CoA isomerase: fadB.
- Acetoacetyl-CoA => Acetyl-CoA. 2 Acetyl-CoA <=> CoA + Acetoacetyl-CoA (R00238, EC 2.3.1.16, 2.3.1.9). Catalysed by acetyl-CoA C-acetyltransferase: A3224_05150; acetyl-CoA acyltransferase: fadA.
- Glutaconyl-1-CoA => Crotonoyl-CoA. Glutaconyl-1-CoA <=> Crotonoyl-CoA + CO2 (R03028, EC 1.3.8.6, 7.2.4.5). Catalysed by carboxybiotin decarboxylase: A3224_09760.
- Benzoate => Benzoyl-CoA. ATP + Benzoate + CoA <=> AMP + Diphosphate + Benzoyl-CoA (R01422, EC 6.2.1.25). Catalysed by 4-hydroxybenzoate-CoA ligase: A3224_01560.
